Viral life cycle - HIV-1 - Desulfonema limicola
KEGG pathway dli03250
Organism: Desulfonema limicola (Prokaryotes > Bacteria > Thermodesulfobacteriota > Desulfonema)
Genes are placed on KEGG's reference pathway by orthology. The organism may not use every step.
Class: Genetic Information Processing > Information processing in viruses

## Genes
dnl_45800: Peptidyl-prolyl cis-trans isomerase, cyclophilin type [K03767; EC 5.2.1.8]
